Heme A biosynthesis in Paenirhodobacter hankyongi

Class: Porphyrin-containing compound metabolism. Proteins placed by automatic annotation (unreviewed entries).

Sub-pathway: heme A from heme O
Step 1 of 1: heme a synthase (EC 1.17.99.9). Genes: ctaA (DYS74_06525, A0A421BRH0)
  Fe(II)-heme o + 2 A + H2O = Fe(II)-heme a + 2 AH2 [RHEA:63388]
